Pentose phosphate pathway in Parambassis ranga

Class: Carbohydrate degradation. Proteins placed by automatic annotation (unreviewed entries).

Sub-pathway: D-glyceraldehyde 3-phosphate and beta-D-fructose 6-phosphate from D-ribose 5-phosphate and D-xylulose 5-phosphate (non-oxidative stage)
Step 2 of 3: transaldolase (EC 2.2.1.2). Genes: taldo1 (A0A6P7I3Z8)
  D-sedoheptulose 7-phosphate + D-glyceraldehyde 3-phosphate = D-erythrose 4-phosphate + beta-D-fructose 6-phosphate [RHEA:17053]

Sub-pathway: D-ribulose 5-phosphate from D-glucose 6-phosphate (oxidative stage)
Step 1 of 3: glucose-6-phosphate dehydrogenase (NADP(+)) (EC 1.1.1.49); glucose-6-phosphate dehydrogenase [NAD(P)(+)] (EC 1.1.1.363). Genes: LOC114437992 (A0A6P7I9D5), LOC114439169 (A0A6P7IMP9)
  D-glucose 6-phosphate + NADP(+) = 6-phospho-D-glucono-1,5-lactone + NADPH + H(+) [RHEA:15841]
Step 2 of 3: 6-phosphogluconolactonase (EC 3.1.1.31). Genes: pgls (A0A6P7IXT7)
  6-phospho-D-glucono-1,5-lactone + H2O = 6-phospho-D-gluconate + H(+) [RHEA:12556]
Step 3 of 3: phosphogluconate dehydrogenase (NADP(+)-dependent, decarboxylating) (EC 1.1.1.44). Genes: pgd (A0A6P7IGZ0)
  6-phospho-D-gluconate + NADP(+) = D-ribulose 5-phosphate + CO2 + NADPH [RHEA:10116]

Not placed at a step:
Other members. Genes: rpia (A0A6P7HH35), h6pd (A0A6P7IMX7)
